Target: C5ar1
Organism: Mus musculus (translated from human by orthology)
Evidence: text mining, prediction, high-throughput screens or automatic expansion of pathway diagrams; not curated as such by hand
Identifier: P30993
Protein name: C5a anaphylatoxin chemotactic receptor 1

Text-mined or predicted regulation:
- Prkacb (cAMP-dependent protein kinase catalytic subunit beta) acts on C5ar1 [NetworKIN; PMID 17570479]
- Transcription factors without a cited paper, each regulates transcription of C5ar1: Cebpa [HOCOMOCO, PAZAR, DoRothEA confidence C]; Ctcf, Egr1, Esr1, Hnf4a, Mitf, Stat1 [PAZAR, DoRothEA confidence D]; Ebf1, Nr3c1 [ENCODE-proximal]; Fos [ARACNe-GTEx, PAZAR, DoRothEA confidence D]; Foxj2, Zfp384, Znf24 [ReMap, DoRothEA confidence D]
- Phosphorylation at Ser315 by Prkacb [KEA; PMID 17570479]
- Phosphorylation at Ser333 by Prkacb [KEA; PMID 17570479]